PpGpp biosynthesis in Succiniclasticum ruminis DSM 9236

Class: Purine metabolism. Proteins placed by automatic annotation (unreviewed entries).

Sub-pathway: ppGpp from GTP
Step 1 of 2: GTP diphosphokinase (EC 2.7.6.5). Genes: SAMN05216245_104126 (A0A1I1ZUW3)
  GTP + ATP = guanosine 3'-diphosphate 5'-triphosphate + AMP [RHEA:22088]
